# beta-Alanine metabolism - Anaplasma ovis
KEGG pathway aoh00410
Organism: Anaplasma ovis (Prokaryotes > Bacteria > Alphaproteobacteria > Anaplasma)
Genes are placed on KEGG's reference pathway by orthology. The organism may not use every step.
Class: Metabolism > Metabolism of other amino acids

Reactions:
  beta-Alanine => Pantothenate. ATP + (R)-Pantoate + beta-Alanine <=> AMP + Diphosphate + Pantothenate (R02473, EC 6.3.2.1). Catalysed by pantoate--beta-alanine ligase: AOV_04080.
  Malonyl-CoA => Acetyl-CoA. Malonyl-CoA <=> Acetyl-CoA + CO2 (R00233, EC 4.1.1.9). Catalysed by malonyl-CoA decarboxylase: mcd (AOV_01420).
